Organism: Tarenaya hassleriana
Source: PlantRegMap
Method: promoter scan with the factor's binding motif, no further support

Genes with the motif in their promoter (244):
LOC104798514, LOC104798725, LOC104798847, LOC104798918, LOC104798946, LOC104798981, LOC104799004, LOC104799198, LOC104799238, LOC104799355, LOC104799451, LOC104799515, LOC104799568, LOC104799644, LOC104799850, LOC104800015, LOC104800048, LOC104800122, LOC104800268, LOC104800271, LOC104800286, LOC104800568, LOC104801288, LOC104801438, LOC104801621,
LOC104801731, LOC104802023, LOC104802098, LOC104802225, LOC104802234, LOC104802417, LOC104802444, LOC104802466, LOC104803089, LOC104803204, LOC104803427, LOC104803430, LOC104803513, LOC104803604, LOC104803639, LOC104803671, LOC104803712, LOC104803915, LOC104803940, LOC104804123, LOC104804212, LOC104804267, LOC104804294, LOC104804546, LOC104804626,
LOC104804694, LOC104804834, LOC104805185, LOC104805318, LOC104805335, LOC104805386, LOC104805408, LOC104805409, LOC104806400, LOC104806710, LOC104806775, LOC104807130, LOC104807306, LOC104807565, LOC104807567, LOC104807718, LOC104807815, LOC104807885, LOC104807992, LOC104808083, LOC104808232, LOC104808411, LOC104808549, LOC104808672, LOC104808691,
LOC104808767, LOC104808947, LOC104809132, LOC104809173, LOC104809214, LOC104809441, LOC104809702, LOC104809774, LOC104809833, LOC104810011, LOC104810159, LOC104810182, LOC104810204, LOC104810364, LOC104810460, LOC104810683, LOC104810697, LOC104810773, LOC104810775, LOC104810809, LOC104811016, LOC104811070, LOC104811102, LOC104811551, LOC104811802,
LOC104811828, LOC104812018, LOC104812131, LOC104812132, LOC104812299, LOC104812395, LOC104812513, LOC104812776, LOC104812792, LOC104812830, LOC104812832, LOC104812960, LOC104813178, LOC104813267, LOC104813359, LOC104813370, LOC104813448, LOC104813449, LOC104813536, LOC104813663, LOC104813738, LOC104813869, LOC104813967, LOC104814089, LOC104814103,
LOC104814317, LOC104814339, LOC104814341, LOC104814373, LOC104814647, LOC104814711, LOC104814849, LOC104815002, LOC104815024, LOC104815230, LOC104815258, LOC104815328, LOC104815357, LOC104815462, LOC104815509, LOC104815571, LOC104815586, LOC104815628, LOC104815792, LOC104815805, LOC104816016, LOC104816063, LOC104816148, LOC104816234, LOC104816269,
LOC104816289, LOC104816331, LOC104816474, LOC104816707, LOC104816840, LOC104816977, LOC104817000, LOC104817121, LOC104817232, LOC104817601, LOC104817648, LOC104817857, LOC104818008, LOC104818009, LOC104818010, LOC104818011, LOC104818501, LOC104818568, LOC104818590, LOC104818660, LOC104818705, LOC104818875, LOC104819027, LOC104819235, LOC104819601,
LOC104819636, LOC104819638, LOC104819659, LOC104819769, LOC104820087, LOC104820130, LOC104820176, LOC104820274, LOC104820366, LOC104820512, LOC104820514, LOC104820583, LOC104820647, LOC104820725, LOC104820772, LOC104820895, LOC104821351, LOC104821428, LOC104821741, LOC104821756, LOC104821873, LOC104821943, LOC104822096, LOC104822137, LOC104822250,
LOC104822506, LOC104822667, LOC104822734, LOC104822738, LOC104822944, LOC104823174, LOC104823285, LOC104823525, LOC104823558, LOC104823869, LOC104824004, LOC104824246, LOC104824473, LOC104824702, LOC104825200, LOC104825266, LOC104825368, LOC104825372, LOC104825396, LOC104825540, LOC104825752, LOC104825855, LOC104825892, LOC104825957, LOC104825958,
LOC104826028, LOC104826233, LOC104826236, LOC104826350, LOC104826435, LOC104826441, LOC104826764, LOC104826952, LOC104827034, LOC104827083, LOC104827094, LOC104827141, LOC104827300, LOC104827305, LOC104827516, LOC104827594, LOC104827718, TRNAA-AGC, TRNAK-UUU

Regulon: LOC104806675 targets
Product: homeobox-leucine zipper protein HAT1
